# Cell cycle organisation > mitosis and meiosis > sister chromatid separation > spindle assembly checkpoint machinery > checkpoint protein (RAD17)

Organism: Daucus carota
Source: MapMan bin assignment (PLAZA 5.0)

Genes assigned to this bin (2):
- DCAR_014092
- DCAR_017419

Identifier: 13.3.4.5.8
Parent bin: Cell cycle organisation > mitosis and meiosis > sister chromatid separation > spindle assembly checkpoint machinery
